A KEGG organism pathway
Organism: Rhodoferax antarcticus (Prokaryotes > Bacteria > Betaproteobacteria > Rhodoferax)
Genes are placed on KEGG's reference pathway by orthology. The organism may not use every step.
Only part of this genome's gene assignments is listed here.

## Reactions
* UDP-glucuronate <=> UDP-D-galacturonate (R01385, EC 5.1.3.6). Catalysed by UDP-glucuronate 4-epimerase: RA876_00525, RA876_17115.

This pathway is Ascorbate and aldarate metabolism - Rhodoferax antarcticus.
KEGG pathway rac00053
Class: Metabolism > Carbohydrate metabolism

## Modules complete in this genome
* UDP-GlcA/GalA biosynthesis, UDP-Glc => UDP-GlcA => UDP-GalA (M00999)
